Chorismate biosynthesis in Shimia abyssi

Class: Metabolic intermediate biosynthesis. Proteins placed by automatic annotation (unreviewed entries).

Sub-pathway: chorismate from D-erythrose 4-phosphate and phosphoenolpyruvate
Step 2 of 7: 3-dehydroquinate synthase (EC 4.2.3.4). Genes: aroB (CLV88_11899, A0A2P8F6S4)
  7-phospho-2-dehydro-3-deoxy-D-arabino-heptonate = 3-dehydroquinate + phosphate [RHEA:21968]
Step 3 of 7: 3-dehydroquinate dehydratase (EC 4.2.1.10). Genes: aroQ (CLV88_11770, A0A2P8F712)
  3-dehydroquinate = 3-dehydroshikimate + H2O [RHEA:21096]
Step 4 of 7: shikimate dehydrogenase (NADP(+)) (EC 1.1.1.25). Genes: aroE (CLV88_11329, A0A2P8F8B8)
  shikimate + NADP(+) = 3-dehydroshikimate + NADPH + H(+) [RHEA:17737]
Step 5 of 7: shikimate kinase (EC 2.7.1.71). Genes: aroK (CLV88_118100, A0A2P8F6T5), aroK (CLV88_10978, A0A2P8FAD8)
  shikimate + ATP = 3-phosphoshikimate + ADP + H(+) [RHEA:13121]
Step 6 of 7: 3-phosphoshikimate 1-carboxyvinyltransferase (EC 2.5.1.19). Genes: aroA (CLV88_105214, A0A2P8FDJ9)
  3-phosphoshikimate + phosphoenolpyruvate = 5-O-(1-carboxyvinyl)-3-phosphoshikimate + phosphate [RHEA:21256]
Step 7 of 7: chorismate synthase (EC 4.2.3.5). Genes: aroC (CLV88_10738, A0A2P8FBH6)
  5-O-(1-carboxyvinyl)-3-phosphoshikimate = chorismate + phosphate [RHEA:21020]
